Photosynthesis > calvin cycle > ribulose-1,5-bisphosphat carboxylase/oxygenase (RuBisCo) activity > RuBisCo heterodimer > large subunit
Zostera marina, MapMan bin assignment (PLAZA 5.0)

Identifier: 1.2.1.1.1
Parent bin: Photosynthesis > calvin cycle > ribulose-1,5-bisphosphat carboxylase/oxygenase (RuBisCo) activity > RuBisCo heterodimer

Genes assigned to this bin (1):
- Zosma70g00120
